MapMan bin: Cell cycle organisation > mitosis and meiosis > meiotic recombination > meiotic crossover > class I interference-sensitive crossover pathway > double Holliday junction resolving protein (MLH3)
Species: Tripterygium wilfordii
Database: MapMan bin assignment (PLAZA 5.0)
Identifier: 13.3.5.5.1.6
Parent bin: Cell cycle organisation > mitosis and meiosis > meiotic recombination > meiotic crossover > class I interference-sensitive crossover pathway

Genes assigned to this bin (1):
- TWI09G1144
